heptaprenyl diphosphate biosynthesis

Organism: Helianthus annuus
Source: SunflowerCyc enzyme list, placed on PMN pathways by enzyme name (computationally predicted pathway/genome database)

Identifier: PWY-5807
Pathway class: All-trans Polyprenyl Diphosphate Biosynthesis
Linked pathways: (2E,6E)-farnesyl diphosphate -> trans, trans-farnesyl diphosphate biosynthesis
Evidence in the reference record: computational

Summary (from the reference record of this pathway):
In this pathway multiple units of isopentenyl diphosphate (IPP) undergo a series of polymerizations to form a polyisoprenoid chain.

The sequential addition of isoprenyl units to (2E,6E)-farnesyl diphosphate is performed by polyprenyl diphosphate synthase enzymes such as the Escherichia coli enzyme octaprenyl diphosphate synthase.

Additional isoprenoid units are added to a maximal length that is determined by the specific enzyme. Most organisms generate polyprenyl chains of predominantly one length. Once completed, the polyprenyl chain is incorporated into other molecules, such as quinones. The enzyme that attaches the polyprenyl chain to the quinone precursor molecule does not have a preference towards a particular length. Thus, the length of the polyprenyl chain in the mature quinone molecule is determined by the predominant polyprenyl diphosphate synthase enzyme of the organism.

In most organisms there is one type of a predominant quinone, with a specific polyprenyl chain length. However, most organisms also have minor amounts of quinones with a different polyprenyl chain length.

Organisms whose main quinone contains a chain of 7 isoprenyl units include some Gram-negative bacteria (for example, the gliding bacterium Flexibacter elegans and the phototroph Allochromatium vinosum strain D), but mostly Gram-positive bacteria, such as many members of the Bacillus, Staphylococcus and Listeria genera. For a review detailing the polyprenyl chain length in different bacteria, see [PMID 7022156].

Steps:
1. (2E,6E)-farnesyl diphosphate + 4 3-methylbut-3-en-1-yl diphosphate => all-trans-heptaprenyl diphosphate + 4 diphosphate (EC 2.5.1.30; TRANS-HEXAPRENYLTRANSTRANSFERASE-RXN)
   enzyme: heptaprenyl diphosphate synthase, encoded by HanXRQChr12g0373361, HanXRQChr01g0005931, HanXRQChr01g0005191, HanXRQChr02g0047111, HanXRQChr10g0305631

Genes (5): HanXRQChr12g0373361, HanXRQChr01g0005931, HanXRQChr01g0005191, HanXRQChr02g0047111, HanXRQChr10g0305631
